# ADORA1
Organism: Homo sapiens
Evidence: text mining, prediction, high-throughput screens or automatic expansion of pathway diagrams; not curated as such by hand
Identifier: P30542
Protein name: Adenosine receptor A1

Text-mined or predicted regulation:
1. Transcription factors without a cited paper, each regulates transcription of ADORA1: BCL11A, EP300, JUND, MAX, NANOG, POU5F1, RAD21, SP1, TAF7, TCF12 [ENCODE-distal]; CTCF, E2F1, FOXA1, FOXP1, GATA3, STAT1 [PAZAR, DoRothEA confidence D]; EGR1 [ENCODE-distal, PAZAR, DoRothEA confidence D]; ESRRA, MYOD1, ZNF92 [ReMap, DoRothEA confidence D]; GATA2 [JASPAR, PAZAR, DoRothEA confidence C]; SPI1 [ARACNe-GTEx, PAZAR, DoRothEA confidence D]; TFAP2C [PAZAR, ReMap, DoRothEA confidence B]